A KEGG organism pathway
Organism: Labeo rohita (rohu) (Eukaryotes > Animals > Fishes > Cypriniformes)
Genes are placed on KEGG's reference pathway by orthology. The organism may not use every step.

Reaction sequence 1 (genes listed for only part of it)
(1) 5-Phospho-alpha-D-ribose 1-diphosphate + L-Glutamine => 5-Phosphoribosylamine. 5-Phosphoribosylamine + Diphosphate + L-Glutamate <=> L-Glutamine + 5-Phospho-alpha-D-ribose 1-diphosphate + H2O (R01072, EC 2.4.2.14). Catalysed by amidophosphoribosyltransferase: ppat (127182970).
(2) 5-Phosphoribosylamine => 5'-Phosphoribosylglycinamide. ATP + 5-Phosphoribosylamine + Glycine <=> ADP + Orthophosphate + 5'-Phosphoribosylglycinamide (R04144, EC 6.3.4.13). Catalysed by phosphoribosylamine--glycine ligase / phosphoribosylglycinamide formyltransferase / phosphoribosylformylglycinamidine cyclo-ligase: gart (127176952).
(3) 5'-Phosphoribosylglycinamide => 5'-Phosphoribosyl-N-formylglycinamide. 10-Formyltetrahydrofolate + 5'-Phosphoribosylglycinamide <=> Tetrahydrofolate + 5'-Phosphoribosyl-N-formylglycinamide (R04325, EC 2.1.2.2). Catalysed by phosphoribosylamine--glycine ligase / phosphoribosylglycinamide formyltransferase / phosphoribosylformylglycinamidine cyclo-ligase: gart.
(4) 5'-Phosphoribosyl-N-formylglycinamide => 2-(Formamido)-N1-(5'-phosphoribosyl)acetamidine. ATP + 5'-Phosphoribosyl-N-formylglycinamide + L-Glutamine + H2O <=> ADP + Orthophosphate + 2-(Formamido)-N1-(5'-phosphoribosyl)acetamidine + L-Glutamate (R04463, EC 6.3.5.3). Catalysed by phosphoribosylformylglycinamidine synthase: pfas (127182833).
(5) 2-(Formamido)-N1-(5'-phosphoribosyl)acetamidine => Aminoimidazole ribotide. ATP + 2-(Formamido)-N1-(5'-phosphoribosyl)acetamidine <=> ADP + Orthophosphate + Aminoimidazole ribotide (R04208, EC 6.3.3.1). Catalysed by phosphoribosylamine--glycine ligase / phosphoribosylglycinamide formyltransferase / phosphoribosylformylglycinamidine cyclo-ligase: gart.
(6) Aminoimidazole ribotide => 5-Carboxyamino-1-(5-phospho-D-ribosyl)imidazole. Reaction R07404. No gene is listed for this step.
(7) 5-Carboxyamino-1-(5-phospho-D-ribosyl)imidazole <=> 1-(5-Phospho-D-ribosyl)-5-amino-4-imidazolecarboxylate. Reaction R07405. No gene is listed for this step.
- Alternative to steps 6-7: Aminoimidazole ribotide <=> 1-(5-Phospho-D-ribosyl)-5-amino-4-imidazolecarboxylate. 1-(5-Phospho-D-ribosyl)-5-amino-4-imidazolecarboxylate <=> Aminoimidazole ribotide + CO2 (R04209, EC 4.1.1.21). Catalysed by phosphoribosylaminoimidazole carboxylase / phosphoribosylaminoimidazole-succinocarboxamide synthase: paics (127182968).
(8) 1-(5-Phospho-D-ribosyl)-5-amino-4-imidazolecarboxylate <=> 1-(5'-Phosphoribosyl)-5-amino-4-(N-succinocarboxamide)-imidazole. ATP + 1-(5-Phospho-D-ribosyl)-5-amino-4-imidazolecarboxylate + L-Aspartate <=> ADP + Orthophosphate + 1-(5'-Phosphoribosyl)-5-amino-4-(N-succinocarboxamide)-imidazole (R04591, EC 6.3.2.6). Catalysed by phosphoribosylaminoimidazole carboxylase / phosphoribosylaminoimidazole-succinocarboxamide synthase: paics.
(9) 1-(5'-Phosphoribosyl)-5-amino-4-(N-succinocarboxamide)-imidazole <=> 1-(5'-Phosphoribosyl)-5-amino-4-imidazolecarboxamide. 1-(5'-Phosphoribosyl)-5-amino-4-(N-succinocarboxamide)-imidazole <=> Fumarate + 1-(5'-Phosphoribosyl)-5-amino-4-imidazolecarboxamide (R04559, EC 4.3.2.2). Catalysed by adenylosuccinate lyase: adsl (127160114), 127160133.
(10) 1-(5'-Phosphoribosyl)-5-amino-4-imidazolecarboxamide => 1-(5'-Phosphoribosyl)-5-formamido-4-imidazolecarboxamide. 10-Formyltetrahydrofolate + 1-(5'-Phosphoribosyl)-5-amino-4-imidazolecarboxamide <=> Tetrahydrofolate + 1-(5'-Phosphoribosyl)-5-formamido-4-imidazolecarboxamide (R04560, EC 2.1.2.3). Catalysed by phosphoribosylaminoimidazolecarboxamide formyltransferase / IMP cyclohydrolase: atic (127165995).
(11) 1-(5'-Phosphoribosyl)-5-formamido-4-imidazolecarboxamide <=> IMP. IMP + H2O <=> 1-(5'-Phosphoribosyl)-5-formamido-4-imidazolecarboxamide (R01127, EC 3.5.4.10). Catalysed by phosphoribosylaminoimidazolecarboxamide formyltransferase / IMP cyclohydrolase: atic.

Reaction sequence 2
(1) AMP => IMP. AMP + H2O <=> IMP + Ammonia (R00181, EC 3.5.4.6). Catalysed by AMP deaminase: ampd1 (127169691), ampd2b (127169916), ampd3a (127168005), ampd2a (127161087), ampd3b (127180440).
(2) IMP => Inosine. IMP + H2O <=> Inosine + Orthophosphate (R01126, EC 3.1.3.5). Catalysed by 5'-nucleotidase: nt5c1aa (127182236), nt5c2l1 (127171627), 127156985, nt5c1ab (127179298), 127173966, nt5c1bb (127151862), nt5c2b (127162816), 127175092, 127175094, nt5c2a (127175119); 5'-nucleotidase: nt5e (127161754).
(3) From the substrate of step 1: AMP => Adenosine. AMP + H2O <=> Adenosine + Orthophosphate (R00183, EC 3.1.3.5). Catalysed by 5'-nucleotidase: nt5c1aa, nt5c2l1, 127156985, nt5c1ab, 127173966, nt5c1bb, nt5c2b, 127175092, 127175094, nt5c2a; 5'-nucleotidase: nt5e.
(4) Adenosine => Inosine. Adenosine + H2O <=> Inosine + Ammonia (R01560, EC 3.5.4.4). Catalysed by adenosine deaminase: ada (127155190); purine-nucleoside/S-methyl-5'-thioadenosine phosphorylase / adenosine deaminase: lacc1 (127171296); adenosine deaminase CECR1: ada2b (127164000), ada2a (127156828).
(5) Inosine <=> Hypoxanthine. Inosine + Orthophosphate <=> Hypoxanthine + alpha-D-Ribose 1-phosphate (R01863, EC 2.4.2.1). Catalysed by purine-nucleoside phosphorylase: pnp5b (127176663), pnp4b (127177910), pnp4a (127173134), pnp5a (127168323), pnp6 (127181077); purine-nucleoside/S-methyl-5'-thioadenosine phosphorylase / adenosine deaminase: lacc1.
(6) Hypoxanthine => Xanthine. Hypoxanthine + NAD+ + H2O <=> Xanthine + NADH + H+ (R01768, EC 1.17.1.4). Catalysed by xanthine dehydrogenase/oxidase: xdh (127179899). Alternatively: Hypoxanthine + Oxygen + H2O <=> Xanthine + Hydrogen peroxide (R01769, EC 1.17.3.2). Catalysed by xanthine dehydrogenase/oxidase: xdh.
(7) Xanthine => Urate. Xanthine + NAD+ + H2O <=> Urate + NADH + H+ (R02103, EC 1.17.1.4). Catalysed by xanthine dehydrogenase/oxidase: xdh. Alternatively: Xanthine + H2O + Oxygen <=> Urate + Hydrogen peroxide (R02107, EC 1.17.3.2). Catalysed by xanthine dehydrogenase/oxidase: xdh.

Reaction sequence 3
(1) Xanthine => Urate. Reaction R02103 (xdh), as in step 7 of reaction sequence 2. Alternatively: Reaction R02107 (xdh), as in step 7 of reaction sequence 2.
(2) Urate => 5-Hydroxyisourate. Urate + Oxygen + H2O <=> 5-Hydroxyisourate + Hydrogen peroxide (R02106, EC 1.7.3.3). Catalysed by urate oxidase: uox (127172873).
(3) 5-Hydroxyisourate => 5-Hydroxy-2-oxo-4-ureido-2,5-dihydro-1H-imidazole-5-carboxylate. 5-Hydroxyisourate + H2O <=> 5-Hydroxy-2-oxo-4-ureido-2,5-dihydro-1H-imidazole-5-carboxylate (R06601, EC 3.5.2.17). Catalysed by 5-hydroxyisourate hydrolase: urahb (127156287), uraha (127180836).
(4) 5-Hydroxy-2-oxo-4-ureido-2,5-dihydro-1H-imidazole-5-carboxylate => (S)-Allantoin. 5-Hydroxy-2-oxo-4-ureido-2,5-dihydro-1H-imidazole-5-carboxylate <=> (S)-Allantoin + CO2 (R06604, EC 4.1.1.97). Catalysed by 2-oxo-4-hydroxy-4-carboxy-5-ureidoimidazoline decarboxylase: urad (127155861).
(5) (S)-Allantoin <=> Allantoate. (S)-Allantoin + H2O <=> Allantoate (R02425, EC 3.5.2.5). Catalysed by allantoinase: zgc:103559 (127166410).
(6) Allantoate <=> Urea. Allantoate + H2O <=> (S)-Ureidoglycolate + Urea (R02422, EC 3.5.3.4). Catalysed by allantoicase: allc (127182963).

Reaction sequence 4
(1) IMP => N6-(1,2-Dicarboxyethyl)-AMP. GTP + IMP + L-Aspartate <=> GDP + Orthophosphate + N6-(1,2-Dicarboxyethyl)-AMP (R01135, EC 6.3.4.4). Catalysed by adenylosuccinate synthase: adss1 (127179886), adss2l (127152386), adss2 (127175382).
(2) N6-(1,2-Dicarboxyethyl)-AMP => AMP. N6-(1,2-Dicarboxyethyl)-AMP <=> Fumarate + AMP (R01083, EC 4.3.2.2). Catalysed by adenylosuccinate lyase: adsl, 127160133.
(3) AMP <=> ADP. ATP + AMP <=> 2 ADP (R00127, EC 2.7.4.3). Catalysed by adenylate kinase: ak2 (127182176), ak5l (127164868), ak8 (127165150), ak1 (127165810), ak4 (127166365), ak5 (127179673), ak7b (127179777); adenylate kinase: ak6 (127164722); adenylate/nucleoside-diphosphate kinase: ak9 (127183478). Alternatively: Nucleoside triphosphate + AMP <=> NDP + ADP (R00333, EC 2.7.4.10). Catalysed by nucleoside-triphosphate--adenylate kinase: ak3 (127171933).
(4) ADP <=> ATP. ATP + NDP <=> ADP + Nucleoside triphosphate (R00331, EC 2.7.4.6). Catalysed by nucleoside-diphosphate kinase: nme3 (127163596), nme6 (127182488), nme7 (127166687), 127161516, nme2a (127174551), nme4 (127162660); adenylate/nucleoside-diphosphate kinase: ak9.

Reaction sequence 5
(1) IMP => Xanthosine 5'-phosphate. IMP + NAD+ + H2O <=> Xanthosine 5'-phosphate + NADH + H+ (R01130, EC 1.1.1.205). Catalysed by IMP dehydrogenase: impdh1b (127163810), impdh2 (127169901), impdh1a (127181113).
(2) Xanthosine 5'-phosphate => GMP. ATP + Xanthosine 5'-phosphate + Ammonia <=> AMP + Diphosphate + GMP (R01230, EC 6.3.5.2). Catalysed by GMP synthase (glutamine-hydrolysing): gmps (127180945). Alternatively: ATP + Xanthosine 5'-phosphate + L-Glutamine + H2O <=> AMP + Diphosphate + GMP + L-Glutamate (R01231, EC 6.3.5.2). Catalysed by GMP synthase (glutamine-hydrolysing): gmps.
(3) GMP <=> GDP. ATP + GMP <=> ADP + GDP (R00332, EC 2.7.4.8). Catalysed by guanylate kinase: guk1a (127152759), guk1b (127169541).
(4) GDP <=> GTP. ATP + GDP <=> ADP + GTP (R00330, EC 2.7.4.6). Catalysed by nucleoside-diphosphate kinase: nme3, nme6, nme7, 127161516, nme2a, nme4; adenylate/nucleoside-diphosphate kinase: ak9.

Reaction sequence 6
(1) GMP => Guanosine. GMP + H2O <=> Guanosine + Orthophosphate (R01227, EC 3.1.3.5). Catalysed by 5'-nucleotidase: nt5c1aa, nt5c2l1, 127156985, nt5c1ab, 127173966, nt5c1bb, nt5c2b, 127175092, 127175094, nt5c2a; 5'-nucleotidase: nt5e.
(2) Guanosine <=> Guanine. Guanosine + Orthophosphate <=> Guanine + alpha-D-Ribose 1-phosphate (R02147, EC 2.4.2.1). Catalysed by purine-nucleoside phosphorylase: pnp5b, pnp4b, pnp4a, pnp5a, pnp6; purine-nucleoside/S-methyl-5'-thioadenosine phosphorylase / adenosine deaminase: lacc1.
(3) Guanine => Xanthine. Guanine + H2O <=> Xanthine + Ammonia (R01676, EC 3.5.4.3). Catalysed by guanine deaminase: gda (127165913).
(4) Xanthine => Urate. Reaction R02103 (xdh), as in step 7 of reaction sequence 2. Alternatively: Reaction R02107 (xdh), as in step 7 of reaction sequence 2.

Reaction sequence 7
(1) ADP => dADP. dADP + Thioredoxin disulfide + H2O <=> Thioredoxin + ADP (R02017, EC 1.17.4.1). Catalysed by ribonucleoside-diphosphate reductase subunit M1: rrm1 (127152879); ribonucleoside-diphosphate reductase subunit M2: rrm2b (127182238), 127151804.
(2) dADP <=> dATP. ATP + dADP <=> ADP + dATP (R01137, EC 2.7.4.6). Catalysed by nucleoside-diphosphate kinase: nme3, nme6, nme7, 127161516, nme2a, nme4; adenylate/nucleoside-diphosphate kinase: ak9.
(3) New starting compound: GDP => dGDP. dGDP + Thioredoxin disulfide + H2O <=> GDP + Thioredoxin (R02019, EC 1.17.4.1). Catalysed by ribonucleoside-diphosphate reductase subunit M1: rrm1; ribonucleoside-diphosphate reductase subunit M2: rrm2b, 127151804.
(4) dGDP <=> dGTP. ATP + dGDP <=> ADP + dGTP (R01857, EC 2.7.4.6). Catalysed by nucleoside-diphosphate kinase: nme3, nme6, nme7, 127161516, nme2a, nme4; adenylate/nucleoside-diphosphate kinase: ak9.
(5) New starting compound: CDP => dCDP. dCDP + Thioredoxin disulfide + H2O <=> Thioredoxin + CDP (R02024, EC 1.17.4.1). Catalysed by ribonucleoside-diphosphate reductase subunit M1: rrm1; ribonucleoside-diphosphate reductase subunit M2: rrm2b, 127151804.
(6) dCDP => dCTP. ATP + dCDP <=> ADP + dCTP (R02326, EC 2.7.4.6). Catalysed by nucleoside-diphosphate kinase: nme3, nme6, nme7, 127161516, nme2a, nme4; adenylate/nucleoside-diphosphate kinase: ak9.
(7) New starting compound: UDP => dUDP. dUDP + Thioredoxin disulfide + H2O <=> Thioredoxin + UDP (R02018, EC 1.17.4.1). Catalysed by ribonucleoside-diphosphate reductase subunit M1: rrm1; ribonucleoside-diphosphate reductase subunit M2: rrm2b, 127151804.
(8) dUDP => dUTP. ATP + dUDP <=> ADP + dUTP (R02331, EC 2.7.4.6). Catalysed by nucleoside-diphosphate kinase: nme3, nme6, nme7, 127161516, nme2a, nme4; adenylate/nucleoside-diphosphate kinase: ak9.

Further reactions
- D-Ribose 5-phosphate => 5-Phospho-alpha-D-ribose 1-diphosphate. ATP + D-Ribose 5-phosphate <=> AMP + 5-Phospho-alpha-D-ribose 1-diphosphate (R01049, EC 2.7.6.1). Catalysed by ribose-phosphate pyrophosphokinase: prps1b (127176134), prps1a (127165584).
- 1-(5'-Phosphoribosyl)-5-amino-4-imidazolecarboxamide <=> 5-Amino-4-imidazolecarboxyamide. 1-(5'-Phosphoribosyl)-5-amino-4-imidazolecarboxamide + Diphosphate <=> 5-Amino-4-imidazolecarboxyamide + 5-Phospho-alpha-D-ribose 1-diphosphate (R04378, EC 2.4.2.7). Catalysed by adenine phosphoribosyltransferase: aprt (127168453).
- Hypoxanthine => IMP. IMP + Diphosphate <=> Hypoxanthine + 5-Phospho-alpha-D-ribose 1-diphosphate (R01132, EC 2.4.2.8). Catalysed by hypoxanthine phosphoribosyltransferase: hprt1 (127176196), hprt1l (127156219).
- Adenine <=> Deoxyadenosine. Deoxyadenosine + Orthophosphate <=> Adenine + 2-Deoxy-D-ribose 1-phosphate (R02557, EC 2.4.2.1). Catalysed by purine-nucleoside phosphorylase: pnp5b, pnp4b, pnp4a, pnp5a, pnp6.
- Deoxyadenosine => dAMP. ATP + Deoxyadenosine <=> ADP + dAMP (R02089, EC 2.7.1.76). Catalysed by deoxycitidine/deoxyadenosine/deoxyguanosine kinase: zgc:110540 (127152389), dck (127152689).
- dAMP <=> dADP. ATP + dAMP <=> ADP + dADP (R01547, EC 2.7.4.3). Catalysed by adenylate kinase: ak2, ak5l, ak8, ak1, ak4, ak5, ak7b; adenylate kinase: ak6; adenylate/nucleoside-diphosphate kinase: ak9.
- dAMP <=> Deoxyadenosine. dAMP + H2O <=> Deoxyadenosine + Orthophosphate (R02088, EC 3.1.3.5, 3.1.3.89). Catalysed by 5'-nucleotidase: nt5c1aa, nt5c2l1, 127156985, nt5c1ab, 127173966, nt5c1bb, nt5c2b, 127175092, 127175094, nt5c2a; 5'-deoxynucleotidase: hddc2 (127182574); 5'-nucleotidase: nt5e.
- Deoxyadenosine => Deoxyinosine. Deoxyadenosine + H2O <=> Deoxyinosine + Ammonia (R02556, EC 3.5.4.4). Catalysed by adenosine deaminase: ada; adenosine deaminase CECR1: ada2b, ada2a.
- Deoxyinosine <=> Hypoxanthine. Deoxyinosine + Orthophosphate <=> Hypoxanthine + 2-Deoxy-D-ribose 1-phosphate (R02748, EC 2.4.2.1). Catalysed by purine-nucleoside phosphorylase: pnp5b, pnp4b, pnp4a, pnp5a, pnp6.
- Adenine => 8-Hydroxyadenine. Adenine + NAD+ + H2O <=> 8-Hydroxyadenine + NADH + H+ (R12987, EC 1.17.1.4). Catalysed by xanthine dehydrogenase/oxidase: xdh.
- 8-Hydroxyadenine => 2,8-Dihydroxyadenine. 8-Hydroxyadenine + NAD+ + H2O <=> 2,8-Dihydroxyadenine + NADH + H+ (R12988, EC 1.17.1.4). Catalysed by xanthine dehydrogenase/oxidase: xdh.
- 8-Hydroxyadenine => 2,8-Dihydroxyadenine. 8-Hydroxyadenine + H2O + Oxygen <=> 2,8-Dihydroxyadenine + Hydrogen peroxide (R12990, EC 1.17.3.2). Catalysed by xanthine dehydrogenase/oxidase: xdh.
- Adenine => 8-Hydroxyadenine. Adenine + H2O + Oxygen <=> 8-Hydroxyadenine + Hydrogen peroxide (R12989, EC 1.17.3.2). Catalysed by xanthine dehydrogenase/oxidase: xdh.
- AMP <=> Adenine. AMP + Diphosphate <=> Adenine + 5-Phospho-alpha-D-ribose 1-diphosphate (R00190, EC 2.4.2.7). Catalysed by adenine phosphoribosyltransferase: aprt.
- Adenosine <=> AMP. ATP + Adenosine <=> ADP + AMP (R00185, EC 2.7.1.20). Catalysed by adenosine kinase: adkb (127173671), adka (127175202).
- Adenosine <=> Adenine. Adenosine + Orthophosphate <=> Adenine + alpha-D-Ribose 1-phosphate (R01561, EC 2.4.2.1). Catalysed by purine-nucleoside phosphorylase: pnp5b, pnp4b, pnp4a, pnp5a, pnp6; purine-nucleoside/S-methyl-5'-thioadenosine phosphorylase / adenosine deaminase: lacc1.
- Xanthine => Xanthosine 5'-phosphate. Xanthosine 5'-phosphate + Diphosphate <=> Xanthine + 5-Phospho-alpha-D-ribose 1-diphosphate (R02142, EC 2.4.2.8). Catalysed by hypoxanthine phosphoribosyltransferase: hprt1, hprt1l.
- Xanthosine 5'-phosphate => Xanthosine. Xanthosine 5'-phosphate + H2O <=> Xanthosine + Orthophosphate (R02719, EC 3.1.3.5). Catalysed by 5'-nucleotidase: nt5c1aa, nt5c2l1, 127156985, nt5c1ab, 127173966, nt5c1bb, nt5c2b, 127175092, 127175094, nt5c2a; 5'-nucleotidase: nt5e.
- Xanthosine <=> Xanthine. Xanthosine + Orthophosphate <=> Xanthine + alpha-D-Ribose 1-phosphate (R02297, EC 2.4.2.1). Catalysed by purine-nucleoside phosphorylase: pnp5b, pnp4b, pnp4a, pnp5a, pnp6.
- ADP => AMP. ADP + H2O <=> AMP + Orthophosphate (R00122, EC 3.6.1.5). Catalysed by apyrase: 127163735, entpd8 (127166511), entpd3 (127178844), entpd1 (127174481).
- P1,P4-Bis(5'-adenosyl)tetraphosphate => ATP. P1,P4-Bis(5'-adenosyl)tetraphosphate + H2O <=> ATP + AMP (R00184, EC 3.6.1.17). Catalysed by bis(5'-nucleosidyl)-tetraphosphatase: nudt2 (127152283).
- ATP => ADP. ATP + H2O <=> ADP + Orthophosphate (R00086, EC 3.6.1.15, 3.6.1.5, 3.6.1.-). Catalysed by adenosinetriphosphatase: 127164913, entpd2b (127152007); apyrase: 127163735, entpd8, entpd3, entpd1; nucleoside-triphosphatase: ntpcr (127175712).
- ATP => AMP. ATP + H2O <=> AMP + Diphosphate (R00087, EC 3.6.1.9). Catalysed by ectonucleotide pyrophosphatase/phosphodiesterase family member 1/3: 127181568, enpp1 (127183007).
- ATP => 3',5'-Cyclic AMP. ATP <=> 3',5'-Cyclic AMP + Diphosphate (R00089, EC 4.6.1.1). Catalysed by adenylate cyclase 1: adcy1b (127173117), adcy1a (127183422); adenylate cyclase 2: adcy2a (127179109), adcy2b (127181325); adenylate cyclase 3: adcy3a (127178345), 127182895; adenylate cyclase 5: adcy5 (127170903); adenylate cyclase 6: adcy6a (127154638), adcy6b (127154831); adenylate cyclase 7: adcy7 (127167860); adenylate cyclase 8: adcy8 (127175788), si:dkey-206f10.1 (127182519), si:ch211-132f19.7 (127179900); adenylate cyclase 9: adcy9a (127153464), adcy9b (127161786).
- 3',5'-Cyclic AMP => AMP. 3',5'-Cyclic AMP + H2O <=> AMP (R00191, EC 3.1.4.17, 3.1.4.53). Catalysed by cAMP-specific phosphodiesterase 4: pde4ca (127176228), 127171578, pde4ba (127166363), pde4cb (127173075), pde4bb (127178939), pde4a (127162700), pde4d (127169463); cGMP-inhibited 3',5'-cyclic phosphodiesterase B: pde3b (127168279); dual 3',5'-cyclic-AMP and -GMP phosphodiesterase 11: pde11a (127170861), pde11al (127179070); calcium/calmodulin-dependent 3',5'-cyclic nucleotide phosphodiesterase: pde1a (127171454), pde1ca (127155786), pde1cb (127181472); cGMP-dependent 3',5'-cyclic phosphodiesterase: pde2a (127177621); high affinity cAMP-specific 3',5'-cyclic phosphodiesterase 7: pde7a (127155795); high affinity cAMP-specific and IBMX-insensitive 3',5'-cyclic phosphodiesterase 8: pde8a (127157465), pde8b (127152036); cAMP and cAMP-inhibited cGMP 3',5'-cyclic phosphodiesterase 10: pde10a (127174705); cGMP-inhibited 3',5'-cyclic phosphodiesterase A: pde3a (127164052).
- GMP => IMP. IMP + Ammonia + NADP+ <=> GMP + NADPH + H+ (R01134, EC 1.7.1.7). Catalysed by GMP reductase: gmpr (127182318), gmpr2 (127168677).
- Guanine => GMP. GMP + Diphosphate <=> Guanine + 5-Phospho-alpha-D-ribose 1-diphosphate (R01229, EC 2.4.2.8). Catalysed by hypoxanthine phosphoribosyltransferase: hprt1, hprt1l.
- GDP => GMP. GDP + H2O <=> GMP + Orthophosphate (R00328, EC 3.6.1.5, 3.6.1.6). Catalysed by apyrase: 127163735, entpd8, entpd3, entpd1; ectonucleoside triphosphate diphosphohydrolase 5/6: entpd5a (127179366), entpd6 (127179395); soluble calcium-activated nucleotidase 1: cant1b (127173250), cant1a (127162345); ectonucleoside triphosphate diphosphohydrolase 4: entpd4 (127169518).
- dGTP => dGMP. dGTP + H2O <=> dGMP + Diphosphate (R01855, EC 3.6.1.-). Catalysed by XTP/dITP diphosphohydrolase: itpa (127151858).
- dGMP <=> Deoxyguanosine. dGMP + H2O <=> Deoxyguanosine + Orthophosphate (R01968, EC 3.1.3.5, 3.1.3.89). Catalysed by 5'-nucleotidase: nt5c1aa, nt5c2l1, 127156985, nt5c1ab, 127173966, nt5c1bb, nt5c2b, 127175092, 127175094, nt5c2a; 5'-deoxynucleotidase: hddc2; 5'-nucleotidase: nt5e.
- Deoxyguanosine <=> dGMP. ATP + Deoxyguanosine <=> ADP + dGMP (R01967, EC 2.7.1.113). Catalysed by deoxycitidine/deoxyadenosine/deoxyguanosine kinase: zgc:110540, dck; deoxyguanosine kinase: dguok (127165235).
- dGMP <=> dGDP. ATP + dGMP <=> ADP + dGDP (R02090, EC 2.7.4.8). Catalysed by guanylate kinase: guk1a, guk1b.
- N6-Succino-2-amino-2'-deoxyadenylate => dZMP. N6-Succino-2-amino-2'-deoxyadenylate <=> dZMP + Fumarate (R12851, EC 4.3.2.2). Catalysed by adenylosuccinate lyase: adsl, 127160133.
- dZMP => dZDP. dZMP + ATP <=> dZDP + ADP (R12852, EC 2.7.4.8). Catalysed by guanylate kinase: guk1a, guk1b.
- dZDP => dZTP. dZDP + ATP <=> dZTP + ADP (R12853, EC 2.7.4.6). Catalysed by nucleoside-diphosphate kinase: nme3, nme6, nme7, 127161516, nme2a, nme4.
- Deoxyguanosine <=> Guanine. Deoxyguanosine + Orthophosphate <=> Guanine + 2-Deoxy-D-ribose 1-phosphate (R01969, EC 2.4.2.1). Catalysed by purine-nucleoside phosphorylase: pnp5b, pnp4b, pnp4a, pnp5a, pnp6.
- GTP => GDP. GTP + H2O <=> GDP + Orthophosphate (R00335, EC 3.6.1.5). Catalysed by apyrase: 127163735, entpd8, entpd3, entpd1.
- GTP => GMP. GTP + H2O <=> GMP + Diphosphate (R00426, EC 3.6.1.9). Catalysed by ectonucleotide pyrophosphatase/phosphodiesterase family member 1/3: 127181568, enpp1.
- Guanosine 3'-diphosphate 5'-triphosphate <=> Guanosine 3',5'-bis(diphosphate). Guanosine 3'-diphosphate 5'-triphosphate + H2O <=> Guanosine 3',5'-bis(diphosphate) + Orthophosphate (R03409, EC 3.6.1.11). Catalysed by exopolyphosphatase: prune1 (127178812).
- Guanosine 3',5'-bis(diphosphate) <=> GDP. Guanosine 3',5'-bis(diphosphate) + H2O <=> GDP + Diphosphate (R00336, EC 3.1.7.2). Catalysed by guanosine-3',5'-bis(diphosphate) 3'-pyrophosphohydrolase: hddc3 (127168374).
- GTP => 3',5'-Cyclic GMP. GTP <=> 3',5'-Cyclic GMP + Diphosphate (R00434, EC 4.6.1.1, 4.6.1.2). Catalysed by guanylate cyclase, other: 127175751, 127178504; adenylate cyclase 1: adcy1b, adcy1a; adenylate cyclase 2: adcy2a, adcy2b; adenylate cyclase 3: adcy3a, 127182895; adenylate cyclase 5: adcy5; adenylate cyclase 6: adcy6a, adcy6b; adenylate cyclase 7: adcy7; adenylate cyclase 8: adcy8, si:dkey-206f10.1, si:ch211-132f19.7; adenylate cyclase 9: adcy9a, adcy9b; guanylate cyclase soluble subunit alpha: gucy1a2 (127177729), gucy1a1 (127162939); guanylate cyclase soluble subunit beta: 127176871, gucy1b2 (127172793), gucy1b1 (127162946); heat-stable enterotoxin receptor: gucy2cb (127174066), gucy2ca (127162859); guanylate cyclase 2D/E: gucy2d (127166183); guanylate cyclase 2F: gucy2f (127176730), gc2 (127168884); atrial natriuretic peptide receptor 1: npr1a (127181864), npr1b (127178585); atrial natriuretic peptide receptor 2: 127154044, 127154770, npr2 (127165737); guanylate cyclase 2G: gucy2g (127173787).
- 3',5'-Cyclic GMP => GMP. 3',5'-Cyclic GMP + H2O <=> GMP (R01234, EC 3.1.4.17, 3.1.4.35). Catalysed by rod cGMP-specific 3',5'-cyclic phosphodiesterase subunit alpha: pde6a (127176597); cGMP-inhibited 3',5'-cyclic phosphodiesterase B: pde3b; dual 3',5'-cyclic-AMP and -GMP phosphodiesterase 11: pde11a, pde11al; calcium/calmodulin-dependent 3',5'-cyclic nucleotide phosphodiesterase: pde1a, pde1ca, pde1cb; rod cGMP-specific 3',5'-cyclic phosphodiesterase subunit beta: pde6b (127152939); cone cGMP-specific 3',5'-cyclic phosphodiesterase subunit alpha': pde6c (127174299); retinal rod rhodopsin-sensitive cGMP 3',5'-cyclic phosphodiesterase subunit delta: pde6d (127167411); retinal rod rhodopsin-sensitive cGMP 3',5'-cyclic phosphodiesterase subunit gamma: pde6gb (127174018), pde6ga (127162012); retinal cone rhodopsin-sensitive cGMP 3',5'-cyclic phosphodiesterase subunit gamma: pde6hb (127156432), 127166402, 127160103; high affinity cGMP-specific 3',5'-cyclic phosphodiesterase 9: pde9ab (127164837), pde9aa (127170695), si:dkey-219c10.4 (127171123), pde9ac (127177448); cGMP-specific 3',5'-cyclic phosphodiesterase: pde5aa (127163871), pde5ab (127168494); cGMP-dependent 3',5'-cyclic phosphodiesterase: pde2a; cAMP and cAMP-inhibited cGMP 3',5'-cyclic phosphodiesterase 10: pde10a; cGMP-inhibited 3',5'-cyclic phosphodiesterase A: pde3a.
- GTP => P1,P4-Bis(5'-guanosyl) tetraphosphate. P1,P4-Bis(5'-guanosyl) tetraphosphate + H2O <=> GTP + GMP (R01232, EC 3.6.1.17). Catalysed by bis(5'-nucleosidyl)-tetraphosphatase: nudt2.
- P1,P3-Bis(5'-adenosyl) triphosphate => ADP. P1,P3-Bis(5'-adenosyl) triphosphate + H2O <=> ADP + AMP (R00187, EC 3.6.1.29). Catalysed by bis(5'-adenosyl)-triphosphatase: fhit (127173499); ectonucleotide pyrophosphatase/phosphodiesterase family member 4: enpp4 (127180077).
- ITP => IDP. ITP + H2O <=> IDP + Orthophosphate (R00719, EC 3.6.1.5). Catalysed by apyrase: 127163735, entpd8, entpd3, entpd1.
- IDP <=> ITP. ATP + IDP <=> ADP + ITP (R00722, EC 2.7.4.6). Catalysed by nucleoside-diphosphate kinase: nme3, nme6, nme7, 127161516, nme2a, nme4; adenylate/nucleoside-diphosphate kinase: ak9.
- ITP => IMP. ITP + H2O <=> IMP + Diphosphate (R00720, EC 3.6.1.66). Catalysed by XTP/dITP diphosphohydrolase: itpa.
- IDP => IMP. IDP + H2O <=> IMP + Orthophosphate (R00961, EC 3.6.1.5, 3.6.1.6, 3.6.1.64). Catalysed by apyrase: 127163735, entpd8, entpd3, entpd1; ectonucleoside triphosphate diphosphohydrolase 5/6: entpd5a, entpd6; soluble calcium-activated nucleotidase 1: cant1b, cant1a; ectonucleoside triphosphate diphosphohydrolase 4: entpd4; U8 snoRNA-decapping enzyme: zgc:103759 (127154263).
- ADP-ribose => D-Ribose 5-phosphate. ADP-ribose + H2O <=> AMP + D-Ribose 5-phosphate (R01054, EC 3.6.1.13, 3.6.1.53). Catalysed by manganese-dependent ADP-ribose/CDP-alcohol diphosphatase: adprm (127173755); ADP-ribose diphosphatase / 8-oxo-dGDP phosphatase / ADP-D-ribose pyrophosphorylase: nudt5 (127164562); ADP-ribose diphosphatase: nudt9 (127162678).
- alpha-D-Ribose 1-phosphate <=> D-Ribose 5-phosphate (R01057, EC 5.4.2.2, 5.4.2.7). Catalysed by phosphoglucomutase: pgm1 (127166364), 127180606; phosphoglucomutase / phosphopentomutase: pgm2 (127166483).
- P1,P4-Bis(5'-xanthosyl) tetraphosphate => XTP. P1,P4-Bis(5'-xanthosyl) tetraphosphate + H2O <=> XTP + Xanthosine 5'-phosphate (R02805, EC 3.6.1.17). Catalysed by bis(5'-nucleosidyl)-tetraphosphatase: nudt2.
- XTP => Xanthosine 5'-phosphate. XTP + H2O <=> Xanthosine 5'-phosphate + Diphosphate (R02720, EC 3.6.1.66). Catalysed by XTP/dITP diphosphohydrolase: itpa.
- dIDP <=> dITP. ATP + dIDP <=> ADP + dITP (R03530, EC 2.7.4.6). Catalysed by nucleoside-diphosphate kinase: nme3, nme6, nme7, 127161516, nme2a, nme4; adenylate/nucleoside-diphosphate kinase: ak9.
- dITP => 2'-Deoxyinosine 5'-phosphate. dITP + H2O <=> 2'-Deoxyinosine 5'-phosphate + Diphosphate (R03531, EC 3.6.1.66). Catalysed by XTP/dITP diphosphohydrolase: itpa.
- dIDP => 2'-Deoxyinosine 5'-phosphate. dIDP + H2O <=> 2'-Deoxyinosine 5'-phosphate + Orthophosphate (R10235, EC 3.6.1.64). Catalysed by U8 snoRNA-decapping enzyme: zgc:103759.
- Sulfate => Adenylyl sulfate. ATP + Sulfate <=> Diphosphate + Adenylyl sulfate (R00529, EC 2.7.7.4). Catalysed by 3'-phosphoadenosine 5'-phosphosulfate synthase: papss1 (127170093), papss2a (127179722), papss2b (127174133).
- Adenylyl sulfate => 3'-Phosphoadenylyl sulfate. ATP + Adenylyl sulfate <=> ADP + 3'-Phosphoadenylyl sulfate (R00509, EC 2.7.1.25). Catalysed by 3'-phosphoadenosine 5'-phosphosulfate synthase: papss1, papss2a, papss2b.

Compounds on the reference map, across all species
ATP; ADP; CO2; Ammonia; AMP; GDP; Glycine; DNA; GTP; RNA; Glyoxylate; 3'-Phosphoadenylyl sulfate; Adenosine 3',5'-bisphosphate; Sulfate; L-Glutamine; ITP; Urea; IDP; D-Ribose 5-phosphate; 5-Phospho-alpha-D-ribose 1-diphosphate; IMP; dATP; GMP; Adenine; Carbamoyl phosphate; dADP; Oxalate; Adenosine; Adenylyl sulfate; Guanine; Hypoxanthine; dGTP; HCO3-; Inosine; ADP-ribose; Deoxyguanosine; dAMP; dGDP; dGMP; Urate; Xanthine; Guanosine; Allantoate; Deoxyadenosine; 3',5'-Cyclic AMP; (S)-Ureidoglycolate; alpha-D-Ribose 1-phosphate; Xanthosine 5'-phosphate; XTP; Oxalureate; 3',5'-Cyclic GMP; Guanosine 3',5'-bis(diphosphate); P1,P4-Bis(5'-adenosyl)tetraphosphate; P1,P4-Bis(5'-guanosyl) tetraphosphate; dIDP; dITP; 3'-AMP; Oxamate; Xanthosine; (S)-Ureidoglycine; (R)(-)-Allantoin; (S)-Allantoin; 2',3'-Cyclic AMP; N-Formiminoglycine; 5-Phosphoribosylamine; Aminoimidazole ribotide; Adenosine tetraphosphate; Inosine 5'-tetraphosphate; N6-(1,2-Dicarboxyethyl)-AMP; 5'-Phosphoribosylglycinamide; 5-Amino-4-imidazolecarboxyamide; 5'-Phosphoribosyl-N-formylglycinamide; P1,P4-Bis(5'-xanthosyl) tetraphosphate; Guanosine 3'-diphosphate 5'-triphosphate; 2-(Formamido)-N1-(5'-phosphoribosyl)acetamidine; 1-(5'-Phosphoribosyl)-5-amino-4-imidazolecarboxamide; 1-(5'-Phosphoribosyl)-5-formamido-4-imidazolecarboxamide; 1-(5-Phospho-D-ribosyl)-5-amino-4-imidazolecarboxylate; 1-(5'-Phosphoribosyl)-5-amino-4-(N-succinocarboxamide)-imidazole; 5-Aminoimidazole; Deoxyinosine; Urate-3-ribonucleoside; 5-Ureido-4-imidazole carboxylate; 5-Amino-4-imidazole carboxylate; Acetyl adenylate; Guanosine 3'-phosphate; 2',3'-Cyclic GMP; Imidazolone; 2'-Deoxyinosine 5'-phosphate; P1,P3-Bis(5'-adenosyl) triphosphate; 5'-Benzoylphosphoadenosine; 5'-Butyrylphosphoinosine; 5-Hydroxyisourate; 5-Hydroxy-2-oxo-4-ureido-2,5-dihydro-1H-imidazole-5-carboxylate; 5-Carboxyamino-1-(5-phospho-D-ribosyl)imidazole; N6-Succino-2-amino-2'-deoxyadenylate; dZMP; dZDP; dZTP; 8-Hydroxyadenine; 2,8-Dihydroxyadenine

Name of this pathway: Purine metabolism - Labeo rohita (rohu)
KEGG pathway lroh00230
Class: Metabolism > Nucleotide metabolism

Modules complete in this genome
- De novo purine biosynthesis, PRPP + glutamine => IMP (M00048)
- Adenine ribonucleotide biosynthesis, IMP => ADP,ATP (M00049)
- Guanine ribonucleotide biosynthesis, IMP => GDP,GTP (M00050)
- Deoxyribonucleotide biosynthesis, ADP/GDP/CDP/UDP => dATP/dGTP/dCTP/dUTP (M00053)
- PRPP biosynthesis, ribose-5P => PRPP (M00005)
- Purine degradation, xanthine => urea (M00546)
- Guanine ribonucleotide degradation, GMP => Urate (M00959)
- Adenine ribonucleotide degradation, AMP => Urate (M00958)

Related pathways
- Pentose phosphate pathway; Arginine biosynthesis; Alanine, aspartate and glutamate metabolism; Glycine, serine and threonine metabolism; Histidine metabolism; Glyoxylate and dicarboxylate metabolism; Thiamine metabolism; Riboflavin metabolism; Folate biosynthesis
